Selenocysteinyl-tRNA(Sec) biosynthesis in Lichenibacterium ramalinae

Class: Aminoacyl-tRNA biosynthesis. Proteins placed by automatic annotation (unreviewed entries).

Sub-pathway: L-seryl-tRNA(Sec) from L-serine and tRNA(Sec)
Step 1 of 1: serine--tRNA ligase (EC 6.1.1.11). Genes: serS (D3272_16665, A0A4Q2R9N1)
  tRNA(Sec) + L-serine + ATP = L-seryl-tRNA(Sec) + AMP + diphosphate + H(+) [RHEA:42580]
  tRNA(Ser) + L-serine + ATP = L-seryl-tRNA(Ser) + AMP + diphosphate + H(+) [RHEA:12292]

Sub-pathway: selenocysteinyl-tRNA(Sec) from L-seryl-tRNA(Sec) (bacterial route)
Step 1 of 1: L-seryl-tRNA(Sec) selenium transferase (EC 2.9.1.1). Genes: selA (D3272_07535, A0A4Q2RIR8)
  L-seryl-tRNA(Sec) + selenophosphate + H(+) = L-selenocysteinyl-tRNA(Sec) + phosphate [RHEA:22728]
